Pathway: Valine, leucine and isoleucine biosynthesis - Methanolobus psychrophilus
KEGG pathway mpy00290
Organism: Methanolobus psychrophilus (Prokaryotes > Archaea > Methanobacteriota > Methanolobus)
Genes are placed on KEGG's reference pathway by orthology. The organism may not use every step.
Class: Metabolism > Amino acid metabolism

Valine/isoleucine biosynthesis, pyruvate => valine / 2-oxobutanoate => isoleucine (module M00019, complete in this genome):
1) Pyruvate => (S)-2-Acetolactate. (S)-2-Acetolactate + CO2 <=> 2 Pyruvate (R00226, EC 2.2.1.6). Catalysed by acetolactate synthase I/II/III large subunit: Mpsy_0437, Mpsy_0754, Mpsy_1667; acetolactate synthase I/III small subunit: Mpsy_0755.
2) (S)-2-Acetolactate <=> 3-Hydroxy-3-methyl-2-oxobutanoic acid (R05071, EC 1.1.1.86). Catalysed by ketol-acid reductoisomerase: Mpsy_0756.
3) 3-Hydroxy-3-methyl-2-oxobutanoic acid <=> (R)-2,3-Dihydroxy-3-methylbutanoate. (R)-2,3-Dihydroxy-3-methylbutanoate + NADP+ <=> 3-Hydroxy-3-methyl-2-oxobutanoic acid + NADPH + H+ (R04440, EC 1.1.1.86). Catalysed by ketol-acid reductoisomerase: Mpsy_0756.
Alternative to steps 2-3: (S)-2-Acetolactate => (R)-2,3-Dihydroxy-3-methylbutanoate. (R)-2,3-Dihydroxy-3-methylbutanoate + NADP+ <=> (S)-2-Acetolactate + NADPH + H+ (R04439, EC 1.1.1.86). Catalysed by ketol-acid reductoisomerase: Mpsy_0756.
4) (R)-2,3-Dihydroxy-3-methylbutanoate => 3-Methyl-2-oxobutanoic acid. (R)-2,3-Dihydroxy-3-methylbutanoate <=> 3-Methyl-2-oxobutanoic acid + H2O (R04441, EC 4.2.1.9). Catalysed by dihydroxy-acid dehydratase: Mpsy_2831.
5) 3-Methyl-2-oxobutanoic acid => L-Valine. L-Valine + 2-Oxoglutarate <=> 3-Methyl-2-oxobutanoic acid + L-Glutamate (R01214, EC 2.6.1.42). Catalysed by branched-chain amino acid aminotransferase: Mpsy_1548.
6) New starting compound: 2-Oxobutanoate => (S)-2-Aceto-2-hydroxybutanoate. Pyruvate + 2-Oxobutanoate <=> (S)-2-Aceto-2-hydroxybutanoate + CO2 (R08648, EC 2.2.1.6). Catalysed by acetolactate synthase I/II/III large subunit: Mpsy_0437, Mpsy_0754, Mpsy_1667; acetolactate synthase I/III small subunit: Mpsy_0755.
7) (S)-2-Aceto-2-hydroxybutanoate <=> (R)-3-Hydroxy-3-methyl-2-oxopentanoate (R05069, EC 1.1.1.86). Catalysed by ketol-acid reductoisomerase: Mpsy_0756.
8) (R)-3-Hydroxy-3-methyl-2-oxopentanoate <=> (R)-2,3-Dihydroxy-3-methylpentanoate. (R)-2,3-Dihydroxy-3-methylpentanoate + NADP+ <=> (R)-3-Hydroxy-3-methyl-2-oxopentanoate + NADPH + H+ (R05068, EC 1.1.1.86). Catalysed by ketol-acid reductoisomerase: Mpsy_0756.
9) (R)-2,3-Dihydroxy-3-methylpentanoate => (S)-3-Methyl-2-oxopentanoic acid. (R)-2,3-Dihydroxy-3-methylpentanoate <=> (S)-3-Methyl-2-oxopentanoic acid + H2O (R05070, EC 4.2.1.9). Catalysed by dihydroxy-acid dehydratase: Mpsy_2831.
10) (S)-3-Methyl-2-oxopentanoic acid => L-Isoleucine. L-Isoleucine + 2-Oxoglutarate <=> (S)-3-Methyl-2-oxopentanoic acid + L-Glutamate (R02199, EC 2.6.1.42). Catalysed by branched-chain amino acid aminotransferase: Mpsy_1548.

Isoleucine biosynthesis, pyruvate => 2-oxobutanoate (module M00535, complete in this genome):
1) Pyruvate => (R)-2-Methylmalate. Acetyl-CoA + Pyruvate + H2O <=> (R)-2-Methylmalate + CoA (R07399, EC 2.3.3.21). Catalysed by (R)-citramalate synthase: Mpsy_0753.
2) (R)-2-Methylmalate => 2-Methylmaleate. (R)-2-Methylmalate <=> 2-Methylmaleate + H2O (R03896, EC 4.2.1.35). Catalysed by 3-isopropylmalate/(R)-2-methylmalate dehydratase large subunit: Mpsy_1620; 3-isopropylmalate/(R)-2-methylmalate dehydratase small subunit: leuD (Mpsy_1924).
3) 2-Methylmaleate => D-erythro-3-Methylmalate. 2-Methylmaleate + H2O <=> D-erythro-3-Methylmalate (R03898, EC 4.2.1.35). Catalysed by 3-isopropylmalate/(R)-2-methylmalate dehydratase large subunit: Mpsy_1620; 3-isopropylmalate/(R)-2-methylmalate dehydratase small subunit: leuD.
4) D-erythro-3-Methylmalate => 2-Oxobutanoate. 2-Oxobutanoate + CO2 + NADH + H+ <=> D-erythro-3-Methylmalate + NAD+ (R00994, EC 1.1.1.85). Catalysed by 3-isopropylmalate dehydrogenase: Mpsy_1925.

Leucine biosynthesis, 2-oxoisovalerate => 2-oxoisocaproate (module M00432, complete in this genome):
1) 3-Methyl-2-oxobutanoic acid + Acetyl-CoA => alpha-Isopropylmalate. alpha-Isopropylmalate + CoA <=> Acetyl-CoA + 3-Methyl-2-oxobutanoic acid + H2O (R01213, EC 2.3.3.13). Catalysed by 2-isopropylmalate synthase: Mpsy_1811.
2) alpha-Isopropylmalate <=> (2R,3S)-3-Isopropylmalate. alpha-Isopropylmalate <=> 2-Isopropylmaleate + H2O (R03968, EC 4.2.1.33). Catalysed by 3-isopropylmalate/(R)-2-methylmalate dehydratase large subunit: Mpsy_1620; 3-isopropylmalate/(R)-2-methylmalate dehydratase small subunit: leuD. Then: (2R,3S)-3-Isopropylmalate <=> 2-Isopropylmaleate + H2O (R04001, EC 4.2.1.33). Catalysed by 3-isopropylmalate/(R)-2-methylmalate dehydratase large subunit: Mpsy_1620; 3-isopropylmalate/(R)-2-methylmalate dehydratase small subunit: leuD.
3) (2R,3S)-3-Isopropylmalate => 4-Methyl-2-oxopentanoate. (2R,3S)-3-Isopropylmalate + NAD+ <=> (2S)-2-Isopropyl-3-oxosuccinate + NADH + H+ (R04426, EC 1.1.1.85). Catalysed by 3-isopropylmalate dehydrogenase: Mpsy_1925. Then: 4-Methyl-2-oxopentanoate + CO2 <=> (2S)-2-Isopropyl-3-oxosuccinate (R01652). Non-enzymatic.

Further reactions:
L-Leucine <=> 4-Methyl-2-oxopentanoate. L-Leucine + 2-Oxoglutarate <=> 4-Methyl-2-oxopentanoate + L-Glutamate (R01090, EC 2.6.1.42). Catalysed by branched-chain amino acid aminotransferase: Mpsy_1548.

Modules complete in this genome:
Valine/isoleucine biosynthesis, pyruvate => valine / 2-oxobutanoate => isoleucine (M00019)
Isoleucine biosynthesis, pyruvate => 2-oxobutanoate (M00535)
Leucine biosynthesis, 2-oxoisovalerate => 2-oxoisocaproate (M00432)
